# Methane metabolism - Shewanella psychrophila
KEGG pathway spsw00680
Organism: Shewanella psychrophila (Prokaryotes > Bacteria > other Gammaproteobacteria > Shewanella)
The steps and any description are KEGG's general ones. This genome's genes are matched to them by orthology.
Class: Metabolism > Energy metabolism

## Formaldehyde assimilation, serine pathway (module M00346, partly present)
(1) Glycine => L-Serine. 5,10-Methylenetetrahydrofolate + Glycine + H2O <=> Tetrahydrofolate + L-Serine (R00945, EC 2.1.2.1). Catalysed by glycine hydroxymethyltransferase: Sps_00695, Sps_00701, Sps_04127.
(2) L-Serine => Hydroxypyruvate. L-Serine + Glyoxylate <=> Hydroxypyruvate + Glycine (R00588, EC 2.6.1.45). Catalysed by alanine-glyoxylate transaminase / serine-glyoxylate transaminase / serine-pyruvate transaminase: Sps_01093, Sps_03122.
(3) Hydroxypyruvate => D-Glycerate. D-Glycerate + NAD+ <=> Hydroxypyruvate + NADH + H+ (R01388, EC 1.1.1.29). Catalysed by glycerate dehydrogenase: Sps_04636.
(4) D-Glycerate => 2-Phospho-D-glycerate. Reaction R08572. No gene is listed for this step.
(5) 2-Phospho-D-glycerate <=> Phosphoenolpyruvate. 2-Phospho-D-glycerate <=> Phosphoenolpyruvate + H2O (R00658, EC 4.2.1.11). Catalysed by enolase 1/2/3: Sps_04107.
(6) Phosphoenolpyruvate => Oxaloacetate. Orthophosphate + Oxaloacetate <=> H2O + Phosphoenolpyruvate + CO2 (R00345, EC 4.1.1.31). Catalysed by phosphoenolpyruvate carboxylase: Sps_05424.
(7) Oxaloacetate => (S)-Malate. (S)-Malate + NAD+ <=> Oxaloacetate + NADH + H+ (R00342, EC 1.1.1.37). Catalysed by malate dehydrogenase: Sps_02697.
(8) (S)-Malate => L-Malyl-CoA. Reaction R01256. No gene is listed for this step.
(9) L-Malyl-CoA => Glyoxylate. Reaction R00473. No gene is listed for this step.
(10) Glyoxylate => Glycine. Reaction R00588 (Sps_01093, Sps_03122), as in step 2 of module M00346.

## Formaldehyde assimilation, xylulose monophosphate pathway (module M00344, partly present)
(1) Formaldehyde => Glycerone. Reaction R01440. No gene is listed for this step.
(2) Glycerone => Glycerone phosphate. Reaction R01011. No gene is listed for this step.
(3) Glycerone phosphate <=> D-Fructose 1,6-bisphosphate. D-Fructose 1,6-bisphosphate <=> Glycerone phosphate + D-Glyceraldehyde 3-phosphate (R01068, EC 4.1.2.13). Catalysed by fructose-bisphosphate aldolase, class II: Sps_02638.
(4) D-Fructose 1,6-bisphosphate => D-Fructose 6-phosphate. D-Fructose 1,6-bisphosphate + H2O <=> D-Fructose 6-phosphate + Orthophosphate (R00762, EC 3.1.3.11). Catalysed by fructose-1,6-bisphosphatase I: Sps_04948.

## Further reactions
* (2R)-3-Sulfolactate => 3-Sulfopyruvate. (2R)-3-Sulfolactate + NAD+ <=> 3-Sulfopyruvate + NADH + H+ (R07136, EC 1.1.1.37). Catalysed by malate dehydrogenase: Sps_02697.
* L-Serine => 5,10-Methylenetetrahydromethanopterin. L-Serine + 5,6,7,8-Tetrahydromethanopterin <=> 5,10-Methylenetetrahydromethanopterin + Glycine + H2O (R09099, EC 2.1.2.1). Catalysed by glycine hydroxymethyltransferase: Sps_00695, Sps_00701, Sps_04127.
* Formate => CO2. Formate + NAD+ <=> H+ + CO2 + NADH (R00519, EC 1.17.1.9). Catalysed by formate dehydrogenase major subunit: Sps_05515, Sps_05521; formate dehydrogenase iron-sulfur subunit: Sps_05514, Sps_05520; formate dehydrogenase subunit gamma: Sps_05513, Sps_05519.
* S-(Hydroxymethyl)glutathione => S-Formylglutathione. S-(Hydroxymethyl)glutathione + NAD+ <=> S-Formylglutathione + NADH + H+ (R06983, EC 1.1.1.284). Catalysed by S-(hydroxymethyl)glutathione dehydrogenase / alcohol dehydrogenase: Sps_04287.
* S-Formylglutathione => Formate. S-Formylglutathione + H2O <=> Formate + Glutathione (R00527, EC 3.1.2.12). Catalysed by S-formylglutathione hydrolase: Sps_04286.
* Methylamine => N-Methyl-L-glutamate. Methylamine + L-Glutamate <=> Ammonia + N-Methyl-L-glutamate (R01586, EC 2.1.1.21). Catalysed by methylamine---glutamate N-methyltransferase subunit C: Sps_04476.
* Trimethylamine N-oxide => Trimethylamine. Trimethylamine + 2 Ferricytochrome c + H2O <=> Trimethylamine N-oxide + 2 Ferrocytochrome c + 2 H+ (R02560, EC 1.7.2.3). Catalysed by trimethylamine-N-oxide reductase (cytochrome c): Sps_04210.

## Other genes on the map
* Sps_04209: hypothetical protein [K03532]
* Sps_04211: Tat proofreading chaperone TorD [K03533]

## Modules complete in this genome
* Serine biosynthesis, glycerate-3P => serine (M00020)
